One subsystem of YL32 (AGStecher/OMM12-Resource), a genome-scale metabolic model of Enterocloster clostridioformis: 5 reactions and 2 genes.

1. L-Serine hydro-lyase (adding homocysteine), EC 4.2.1.22, 4.2.1.21
   L-Serine + Homocysteine <-> H2O + Cystathionine  (cytosol)
   Genes: QQR04045_1

2. L-Serine hydro-lyase (adding homocysteine), EC 4.2.1.22, 4.2.1.21
   L-Serine + Selenohomocysteine <-> H2O + Selenocystathionine  (cytosol)
   Genes: QQR04045_1

3. L-serine hydro-lyase (adding homocysteine; L-cystathionine-forming), EC 4.2.1.22, 4.2.1.21
   L-Serine + Homocysteine <-> H2O + (2R)-2-azaniumyl-4-{[(2R)-2-azaniumyl-2-carboxylatoethyl]sulfanyl}butanoate  (cytosol)
   Genes: QQR04045_1

4. L-cysteine hydrogen-sulfide-lyase (adding sulfite; L-cysteate-forming), EC 4.4.1.10
   L-Cysteine + Sulfite -> H+ + H2S + L-Cysteate  (cytosol)
   Genes: QQQ98225_1

5. L-serine hydro-lyase (adding hydrogen sulfide, L-cysteine-forming), EC 4.2.1.22, 4.2.1.21
   H+ + L-Serine + H2S <-> H2O + L-Cysteine  (cytosol)
   Genes: QQR04045_1

Subsystem: PWY-8359